MapMan bin: Protein homeostasis > ubiquitin-proteasome system > ubiquitin-fold protein conjugation > ubiquitin conjugation (ubiquitylation) > ubiquitin-activating E1 protein (UBA)
Species: Chenopodium quinoa
Database: MapMan bin assignment (MapMan store resource 546)
Identifier: 19.2.2.1.2
Parent bin: Protein homeostasis > ubiquitin-proteasome system > ubiquitin-fold protein conjugation > ubiquitin conjugation (ubiquitylation)

Genes assigned to this bin (4):
aur62009697-ra aur62030510-ra aur62030784-ra aur62036249-ra
